Organism: Pseudoroseicyclus tamaricis. Proteins placed by automatic annotation (unreviewed entries).

Sub-pathway: L-leucine from 3-methyl-2-oxobutanoate
Step 1 of 4: 2-isopropylmalate synthase (EC 2.3.3.13). Genes: leuA (GZA08_14605, A0A6B2JV33)
  3-methyl-2-oxobutanoate + acetyl-CoA + H2O = (2S)-2-isopropylmalate + CoA + H(+) [RHEA:21524]
Step 2 of 4: 3-isopropylmalate dehydratase (EC 4.2.1.33). Genes: leuD (GZA08_16625, A0A6B2JVR5), leuC (GZA08_16615, A0A6B2JXK6)
  (2R,3S)-3-isopropylmalate = (2S)-2-isopropylmalate [RHEA:32287]
Step 3 of 4: 3-isopropylmalate dehydrogenase (EC 1.1.1.85). Genes: leuB (GZA08_14800, A0A6B2K5Y8)
  (2R,3S)-3-isopropylmalate + NAD(+) = 4-methyl-2-oxopentanoate + CO2 + NADH [RHEA:32271]
Step 4 of 4: branched-chain-amino-acid transaminase (EC 2.6.1.42). Genes: ilvE (GZA08_18265, A0A6B2JMT2)
  L-valine + 2-oxoglutarate = 3-methyl-2-oxobutanoate + L-glutamate [RHEA:24813]
  L-isoleucine + 2-oxoglutarate = (S)-3-methyl-2-oxopentanoate + L-glutamate [RHEA:24801]
  L-leucine + 2-oxoglutarate = 4-methyl-2-oxopentanoate + L-glutamate [RHEA:18321]

Pathway: L-leucine biosynthesis (amino-acid biosynthesis) in Pseudoroseicyclus tamaricis.
